brassinosteroid biosynthesis II

Organism: Ricinus communis
Source: CastorbeanCyc enzyme list, placed on PMN pathways by enzyme name (computationally predicted pathway/genome database)

Identifier: PWY-2582
Synonyms: brassinosteroid biosynthesis - C-22 oxidation branch
Pathway class: Brassinosteroid Biosynthesis
Part of: superpathway of C28 brassinosteroid biosynthesis
Linked pathways: 6-deoxotyphasterol -> brassinosteroid biosynthesis I
Evidence in the reference record: experimental
References: PMID 10377996, 12376657, 17138693

Summary (from the reference record of this pathway):
Brassinosteroids are steroidal hormones that regulate the growth and development of plants. Brassinosteroids are C27, C28 and C29 steroids depending on their C-24 alkyl substituents. More than 50 free, naturally occurring brassinosteroids have been identified in plants, of which brassinolide (BL) is the most biologically active C28, and together with its C28 congeners, is distributed widely in the plant kingdom [PMID 15012241]. The biosynthesis pathway of brassinolide was initially elucidated using cultured Catharanthus roseus cells. Extensive metabolic studies suggested parallel-branched brassinolide pathways, namely the early and late C-6 oxidation pathways [PMID 14502988]. It has been proposed that the late C-6 oxidation pathway plays a predominant role in the light, whereas the early C-6 oxidation pathway is dominant in the dark (see brassinosteroid biosynthesis I) [PMID 10982435]. Recent studies suggest that there is a crosstalk between these parallel pathways, implying that they are not totally autonomous. The operation of an early C-22 oxidation branch of the brassinosteroid biosynthetic pathway has also been demonstrated [PMID 12376657]. The existence of this alternative biosynthesis branch has been postulated from the study of the Arabidopsis thaliana sax1 and det2 mutants. This novel bypass pathway is composed of C22-hydroxylated compounds. The sax1 phenotype could be rescued by application of synthetic 22α-hydroxy-campest-4-en-3-one and 22α-hydroxy-5α-campestan-3-one. These compounds have since been detected in planta [PMID 12376657, 11489171]. This C22α-hydroxy pathway seems to be active in the dark as, under those conditions, its compounds can also phenotypically restore dwf4 and det2 [PMID 10377996]. The Arabidopsis DWF4 which encodes a CYP90B1 monooxygenase was subsequently cloned. In vitro kinetic analysis showed that the Km value for campesterol was 9 times lower than that for campestanol, and that the catalytic efficiency (Kcat/Km) for campesterol was 325 times higher than that for campestanol [PMID 16460510]. In Arabidopsis seedlings, the concentration of campesterol was found to be 58 times higher than that of campestanol. Taken together it suggests that campesterol is the major substrate of CYP90B1 and that the C-22 hydroxylation branch is the main route of brassinosteroid biosynthesis in plants (at least in Arabidopsis) [PMID 16460510]. Additional shortcuts by C-23 hydroxylation have also been detected recently [PMID 17138693].

Reactions in order:
1. campesterol => campest-4-en-3β-ol (EC 5.3.3.1; RXN-709)
   no enzyme is linked to this step in the database
2. campest-4-en-3β-ol + NAD+ => campest-4-en-3-one + NADH + H+ (EC 1.1.1.357; RXN-710)
   no enzyme is linked to this step in the database
3. H+ + campest-4-en-3-one + dioxygen + NADPH => (22α)-hydroxy-campest-4-en-3-one + H2O + NADP+ (EC 1.14.13; RXN-4231)
   enzyme: campest-4-en-3-one hydroxylase, encoded by 30005.T000036, 29633.T000050, 29634.T000104
4. H+ + campesterol + dioxygen + NADPH => (22α)-hydroxy-campesterol + H2O + NADP+ (EC 1.14.13; RXN-4225)
   enzyme: campesterol,NADPH:oxygen oxidoreductase, encoded by 30005.T000036, 29633.T000050, 29634.T000104
5. (22α)-hydroxy-campesterol + an oxidized electron carrier => (22α)-hydroxy-campest-4-en-3-one + a reduced two electron carrier (EC 1.1.99; RXN-4226)
   no enzyme is linked to this step in the database
6. H+ + (22α)-hydroxy-campest-4-en-3-one + NADPH => (22S,24R)-22-hydroxy-5α-ergostan-3-one + NADP+ (EC 1.3.1; RXN-4229)
   no enzyme is linked to this step in the database
   follows step 3
7. H+ + campest-4-en-3-one + NADPH => (5α)-campestan-3-one + NADP+ (EC 1.3.1; RXN-711)
   no enzyme is linked to this step in the database
   follows step 2
8. H+ + (5α)-campestan-3-one + dioxygen + NADPH => (22S,24R)-22-hydroxy-5α-ergostan-3-one + H2O + NADP+ (EC 1.14.13; RXN-4230)
   no enzyme is linked to this step in the database
9. (22S,24R)-22-hydroxy-5α-ergostan-3-one + a reduced two electron carrier => 6-deoxocathasterone + an oxidized electron carrier (EC 1.1; RXN-4228)
   no enzyme is linked to this step in the database
   follows step 6
10. (5α)-campestan-3-one + a reduced two electron carrier => campestanol + an oxidized electron carrier (EC 1.1; RXN-712)
   no enzyme is linked to this step in the database
   follows step 7
11. H+ + campestanol + dioxygen + NADPH => 6-deoxocathasterone + H2O + NADP+ (EC 1.14.13; RXN-773)
   enzyme: campestanol hydroxylase, encoded by 30005.T000036, 29633.T000050, 29634.T000104
12. 6-deoxocathasterone + dioxygen + a reduced two electron carrier => 6-deoxoteasterone + H2O + an oxidized electron carrier (EC 1.14.99; RXN-774)
   enzyme: 6-deoxocathasterone hydroxylase, encoded by 27985.T000043, 51908.T000001, 29188.T000001
   follows step 9
13. 6-deoxoteasterone + an oxidized electron carrier => 3-dehydro-6-deoxoteasterone + a reduced two electron carrier (EC 1.1; RXN-775)
   no enzyme is linked to this step in the database
14. (22S,24R)-22-hydroxy-5α-ergostan-3-one + dioxygen + NADPH + H+ => 3-dehydro-6-deoxoteasterone + NADP+ + H2O (EC 1.14.13.112; RXN-11101)
   enzyme: (22S)-22-hydroxy-5alpha-campestan-3-one C-23 hydroxylase, encoded by 28694.T000023, 29634.T000005, 29729.T000099
   follows step 6
15. H+ + (22α)-hydroxy-campest-4-en-3-one + NADPH + dioxygen => (22R,23R)-22,23-dihydroxy-campest-4-en-3-one + NADP+ + H2O (EC 1.14.13; RXN-11530)
   enzyme: (22S)-22-hydroxy-campest-4-en-3-one C-23 hydroxylase, encoded by 28694.T000023, 29634.T000005, 29729.T000099
   follows step 5
16. H+ + (22α)-hydroxy-campesterol + NADPH + dioxygen => (22R,23R)-22,23-dihydroxycampesterol + NADP+ + H2O (EC 1.14.13; RXN-11529)
   enzyme: (22S)-22-hydroxy-campesterol C-23 hydroxylase, encoded by 28694.T000023, 29634.T000005, 29729.T000099
   follows step 4
17. (22R,23R)-22,23-dihydroxycampesterol + an oxidized electron carrier => (22R,23R)-22,23-dihydroxy-campest-4-en-3-one + a reduced two electron carrier (EC 1.1.99; RXN-11533)
   no enzyme is linked to this step in the database
18. (22R,23R)-22,23-dihydroxy-campest-4-en-3-one + a reduced two electron carrier => 3-dehydro-6-deoxoteasterone + an oxidized electron carrier (EC 1.1; RXN-11534)
   no enzyme is linked to this step in the database
   follows step 15
19. 3-dehydro-6-deoxoteasterone + a reduced two electron carrier => 6-deoxotyphasterol + an oxidized electron carrier (EC 1.1; RXN-776)
   no enzyme is linked to this step in the database
   follows step 14, 13
20. a reduced two electron carrier + (22S,24R)-22-hydroxy-5α-ergostan-3-one => 3-epi-6-deoxocathasterone + an oxidized electron carrier (EC 1.1.99; RXN-11532)
   no enzyme is linked to this step in the database
   follows step 6
21. H+ + 3-epi-6-deoxocathasterone + NADPH + dioxygen => 6-deoxotyphasterol + NADP+ + H2O (EC 1.14.13; RXN-11531)
   enzyme: 3-epi-6-deoxocathasterone C-23 hydroxylase, encoded by 28694.T000023, 29634.T000005, 29729.T000099

Genes (9): 30005.T000036, 29633.T000050, 29634.T000104, 27985.T000043, 51908.T000001, 29188.T000001, 28694.T000023, 29634.T000005, 29729.T000099
